Organism: Clostridium amylolyticum. Proteins placed by automatic annotation (unreviewed entries).

Member: tRNA (guanine(46)-N(7))-methyltransferase (EC 2.1.1.33). Genes: trmB (SAMN05444401_3505, A0A1M6KV67)
  guanosine(46) in tRNA + S-adenosyl-L-methionine = N(7)-methylguanosine(46) in tRNA + S-adenosyl-L-homocysteine [RHEA:42708]

Pathway: N(7)-methylguanine-tRNA biosynthesis (trna modification) in Clostridium amylolyticum.
